Peroxisome - yeast - Gloeophyllum trabeum
KEGG pathway gtr04149
Organism: Gloeophyllum trabeum (Eukaryotes > Fungi > Basidiomycetes > Agaricomycetes)
Derived from the reference map by orthology, which does not show that the pathway is active here.
Class: Cellular Processes > Transport and catabolism

Genes:
  GLOTRDRAFT_82261: SecY protein [K10956]
  GLOTRDRAFT_66031: Pre protein translocase Sec Sec61-beta subunit [K09481]
  GLOTRDRAFT_97614: protein translocase SEC6 [K07342]
  GLOTRDRAFT_109352: anion-transporting ATPase [K01551; EC 7.3.2.7, 7.3.-.-]
  GLOTRDRAFT_111255: hypothetical protein [K28906]
  GLOTRDRAFT_120856: hypothetical protein [K28907]
  GLOTRDRAFT_135709: hypothetical protein [K17279]
  GLOTRDRAFT_135318: peroxisome membrane protein [K13335]
  GLOTRDRAFT_66517: Peroxin-3 [K13336]
  GLOTRDRAFT_48572: Pex19 protein [K13337]
  GLOTRDRAFT_115226: TPR-like protein [K13342]
  GLOTRDRAFT_16305: hypothetical protein [K13342]
  GLOTRDRAFT_59395: WD40 repeat-like protein [K13341]
  GLOTRDRAFT_65543: hypothetical protein [K28910]
  GLOTRDRAFT_113297: hypothetical protein [K13343]
  GLOTRDRAFT_97954: hypothetical protein [K13344]
  GLOTRDRAFT_61863: hypothetical protein [K28901]
  GLOTRDRAFT_70822: hypothetical protein [K06664; EC 2.3.2.27, 2.3.2.36]
  GLOTRDRAFT_102715: hypothetical protein [K13346; EC 2.3.2.27]
  GLOTRDRAFT_116123: AAA-domain-containing protein [K13338; EC 3.6.4.-]
  GLOTRDRAFT_11691: hypothetical protein [K13339; EC 3.6.4.-]
  GLOTRDRAFT_53092: peroxisomal biogenesis factor 11 [K13352]
  GLOTRDRAFT_59766: mitochondrial fission 1 protein [K17969]
  GLOTRDRAFT_29709: WD40 repeat-like protein [K17970]
  GLOTRDRAFT_115554: hypothetical protein [K17065; EC 3.6.5.5]
  GLOTRDRAFT_77565: hypothetical protein [K06030; EC 3.6.5.-]
  GLOTRDRAFT_54973: hypothetical protein [K17775]
  GLOTRDRAFT_108557: acetyl-CoA synthetase-like protein [K01897; EC 6.2.1.3]
  GLOTRDRAFT_137130: hypothetical protein [K01897; EC 6.2.1.3]
  GLOTRDRAFT_57344: acetyl-CoA synthetase-like protein [K01897; EC 6.2.1.3]
  GLOTRDRAFT_60817: long-chain-fatty-acid-CoA-ligase [K01897; EC 6.2.1.3]
  GLOTRDRAFT_39102: acyl-CoA dehydrogenase NM domain-like protein [K00232; EC 1.3.3.6]
  GLOTRDRAFT_76220: peroxisomal oxidase [K00232; EC 1.3.3.6]
  GLOTRDRAFT_106724: hypothetical protein [K14729; EC 4.2.1.-, 1.1.1.-]
  GLOTRDRAFT_102492: 40S ribosomal protein S3 [K07513; EC 2.3.1.16]
  GLOTRDRAFT_108985: 3-ketoacyl-CoA thiolase [K07513; EC 2.3.1.16]
  GLOTRDRAFT_115882: acetyl-CoA acetyl transferase [K07513; EC 2.3.1.16]
  GLOTRDRAFT_107494: catalase [K03781; EC 1.11.1.6]
  GLOTRDRAFT_44531: catalase [K03781; EC 1.11.1.6]
  GLOTRDRAFT_65735: catalase [K03781; EC 1.11.1.6]
  GLOTRDRAFT_69102: catalase [K03781; EC 1.11.1.6]
  GLOTRDRAFT_104088: ClpP/crotonase [K13239; EC 5.3.3.8]
  GLOTRDRAFT_69683: NAD P-binding protein [K13237; EC 1.3.1.124]
  GLOTRDRAFT_117836: acyltransferase ChoActase/COT/CPT [K00624; EC 2.3.1.7]
  GLOTRDRAFT_139636: acyltransferase ChoActase/COT/CPT [K00624; EC 2.3.1.7]
  GLOTRDRAFT_40588: acyltransferase ChoActase/COT/CPT [K00624; EC 2.3.1.7]
  GLOTRDRAFT_43151: acyltransferase ChoActase/COT/CPT [K00624; EC 2.3.1.7]
  GLOTRDRAFT_132578: isocitrate dehydrogenase NADP-dependent [K00031; EC 1.1.1.42]
  GLOTRDRAFT_63409: FSH1-domain-containing protein [K28998; EC 3.1.1.1]
  GLOTRDRAFT_100546: citrate synthase [K01647; EC 2.3.3.1]
  GLOTRDRAFT_79994: peroxysomal citrate synthase [K01647; EC 2.3.3.1]
  GLOTRDRAFT_114362: malate dehydrogenase [K00026; EC 1.1.1.37]
  GLOTRDRAFT_138589: NAD-malate dehydrogenase [K00026; EC 1.1.1.37]
  GLOTRDRAFT_137388: malate synthase [K01638; EC 2.3.3.9]
  GLOTRDRAFT_72380: aspartate amino-transferase [K14454; EC 2.6.1.1]
  GLOTRDRAFT_107515: homoaconitase [K01705; EC 4.2.1.36]
  GLOTRDRAFT_104124: hypothetical protein [K00486; EC 1.14.13.9]
  GLOTRDRAFT_112580: FAD/NAD P-binding domain-containing protein [K00486; EC 1.14.13.9]
  GLOTRDRAFT_128979: hypothetical protein [K28999]
  GLOTRDRAFT_57736: hypothetical protein [K00383; EC 1.8.1.7]
  GLOTRDRAFT_112236: hypothetical protein [K29001; EC 1.8.5.1, 2.5.1.18]
  GLOTRDRAFT_120328: cell wall organization protein/glutathione transferase [K29001; EC 1.8.5.1, 2.5.1.18]
  GLOTRDRAFT_137290: hypothetical protein [K29001; EC 1.8.5.1, 2.5.1.18]
  GLOTRDRAFT_37102: hypothetical protein [K29001; EC 1.8.5.1, 2.5.1.18]
  GLOTRDRAFT_55182: P-loop containing nucleoside triphosphate hydrolase protein [K06944; EC 3.6.5.-]
  GLOTRDRAFT_139477: BRO1-domain-containing protein [K12200]
  GLOTRDRAFT_69268: hypothetical protein [K15628; EC 7.6.2.4]
  GLOTRDRAFT_78457: hypothetical protein [K15628; EC 7.6.2.4]
  GLOTRDRAFT_125523: mitochondrial carrier [K13354]
  GLOTRDRAFT_138911: mitochondrial carrier [K13354]
  GLOTRDRAFT_64524: mitochondrial carrier [K13354]
  GLOTRDRAFT_32581: UPF0041-domain-containing protein [K22138]
  GLOTRDRAFT_110459: mitochondrion protein [K22139]
  GLOTRDRAFT_113205: mitochondrial carrier [K05863]
  GLOTRDRAFT_141248: ATP ADP antiporter [K05863]
